# Vesicle trafficking > post-Golgi trafficking > target membrane fusion > membrane fusion complexes > Qbc-type SNARE components

Organism: Tripterygium wilfordii
Source: MapMan bin assignment (PLAZA 5.0)

Vesicle trafficking > post-Golgi trafficking > target membrane fusion > membrane fusion complexes > Qbc-type SNARE components > SNAP25-group component (4):
TWI15G0087, TWI31G0711, TWI60G1200, TWI79G0951

Identifier: 22.3.5.1.3
Parent bin: Vesicle trafficking > post-Golgi trafficking > target membrane fusion > membrane fusion complexes
Child terms with annotated genes: Vesicle trafficking > post-Golgi trafficking > target membrane fusion > membrane fusion complexes > Qbc-type SNARE components > SNAP25-group component (4)
